Pathway: Non-homologous end-joining - Rummeliibacillus stabekisii
KEGG pathway rst03450
Organism: Rummeliibacillus stabekisii (Prokaryotes > Bacteria > Bacilli > Rummeliibacillus)
Genes are placed on KEGG's reference pathway by orthology. The organism may not use every step.
Only part of this genome's gene assignments is listed here.
Class: Genetic Information Processing > Replication and repair

[Genes]
- ATY39_07945: ATP-dependent DNA ligase [K01971; EC 6.5.1.1]
- ATY39_07950: Ku protein [K10979]
